Organism: Modestobacter marinus BC501, genome GCF_000306785.1 (Actinomycetota); 11 of 16 orthologous groups of one pathway present.

- RsmA, 16S rRNA A1518 and A1519 N6-dimethyltransferase RsmA/KsgA/DIM1 (COG0030; EC 2.1.1.182): MODMU_RS04575 (WP_014739006.1, 304 aa)
  adenosine(1518)/adenosine(1519) in 16S rRNA + 4 S-adenosyl-L-methionine = N(6)-dimethyladenosine(1518)/N(6)-dimethyladenosine(1519) in 16S rRNA + 4 S-adenosyl-L-homocysteine + 4 H(+)
- RsmB, 16S rRNA C967 or C1407 C5-methylase, RsmB/RsmF family (COG0144; EC 2.1.1.176): MODMU_RS29595 (WP_014741302.1, 230 aa)
  cytidine(967) in 16S rRNA + S-adenosyl-L-methionine = 5-methylcytidine(967) in 16S rRNA + S-adenosyl-L-homocysteine + H(+)
- RsmC, 16S rRNA G1207 or 23S rRNA G1835 methylase RsmC/RlmG (COG2813; EC 2.1.1.172;EC 2.1.1.174): MODMU_RS00610 (WP_231851734.1, 373 aa)
  guanosine(1207) in 16S rRNA + S-adenosyl-L-methionine = N(2)-methylguanosine(1207) in 16S rRNA + S-adenosyl-L-homocysteine + H(+); guanosine(1835) in 23S rRNA + S-adenosyl-L-methionine = N(2)-methylguanosine(1835) in 23S rRNA + S-adenosyl-L-homocysteine + H(+)
- RsmD, 16S rRNA G966 N2-methylase RsmD (COG0742; EC 2.1.1.171): MODMU_RS20970 (WP_041795502.1, 184 aa)
  guanosine(966) in 16S rRNA + S-adenosyl-L-methionine = N(2)-methylguanosine(966) in 16S rRNA + S-adenosyl-L-homocysteine + H(+)
- RsmE, 16S rRNA U1498 N3-methylase RsmE (COG1385; EC 2.1.1.193): MODMU_RS08435 (WP_014739799.1, 253 aa)
  uridine(1498) in 16S rRNA + S-adenosyl-L-methionine = N(3)-methyluridine(1498) in 16S rRNA + S-adenosyl-L-homocysteine + H(+)
- RsmG, 16S rRNA G527 N7-methylase RsmG (COG0357; EC 2.1.1.170): MODMU_RS26495 (WP_014743514.1, 222 aa)
  guanosine(527) in 16S rRNA + S-adenosyl-L-methionine = N(7)-methylguanosine(527) in 16S rRNA + S-adenosyl-L-homocysteine
- RmsH, 16S rRNA C1402 N4-methylase RsmH (COG0275; EC 2.1.1.199): MODMU_RS16520 (WP_014741459.1, 325 aa)
  cytidine(1402) in 16S rRNA + S-adenosyl-L-methionine = N(4)-methylcytidine(1402) in 16S rRNA + S-adenosyl-L-homocysteine + H(+)
- RsmI, 16S rRNA C1402 (ribose-2'-O) methylase RsmI (COG0313; EC 2.1.1.198): MODMU_RS04530 (WP_014738997.1, 279 aa)
  cytidine(1402) in 16S rRNA + S-adenosyl-L-methionine = 2'-O-methylcytidine(1402) in 16S rRNA + S-adenosyl-L-homocysteine + H(+)
- RimM, 16S rRNA maturation factor RimM (COG0806): MODMU_RS20850 (WP_041795497.1, 171 aa)
- RsuA, 16S rRNA U516 or 23S rRNA U2605 pseudouridylate synthase RsuA (COG1187; EC 5.4.99.19): MODMU_RS15085 (WP_014741170.1, 280 aa)
  uridine(516) in 16S rRNA = pseudouridine(516) in 16S rRNA
- YbeY, 16S rRNA maturation RNase YbeY (COG0319): MODMU_RS08465 (WP_014739805.1, 165 aa)
Not found in this genome: IMP4 (COG2136), Nop10 (COG2260), Tsr3 (COG2042), GAR1 (COG3277), RlmE (COG0293)

Pathway or system: 16S rRNA modification.
